Polypeptide chain elongation in Notoacmeibacter ruber

Class: Protein biosynthesis. Proteins placed by automatic annotation (unreviewed entries).

Other members. Genes: efp (D8780_11195, A0A3L7JDD9)
